Porphyrin metabolism - Agrilus planipennis (emerald ash borer)
KEGG pathway apln00860
Organism: Agrilus planipennis (emerald ash borer) (Eukaryotes > Animals > Insects > Coleoptera)
Projected from a reference pathway through KEGG orthologs, so not all of it need apply to this organism.
Class: Metabolism > Metabolism of cofactors and vitamins

[Heme biosynthesis, animals and fungi, glycine => heme (module M00868, complete in this genome)]
Step 1: Glycine => 5-Aminolevulinate. Succinyl-CoA + Glycine <=> 5-Aminolevulinate + CoA + CO2 (R00830, EC 2.3.1.37). Catalysed by 5-aminolevulinate synthase: 108741261.
Step 2: 5-Aminolevulinate => Porphobilinogen. 2 5-Aminolevulinate <=> Porphobilinogen + 2 H2O (R00036, EC 4.2.1.24). Catalysed by porphobilinogen synthase: 108733386.
Step 3: Porphobilinogen => Hydroxymethylbilane. 4 Porphobilinogen + H2O <=> Hydroxymethylbilane + 4 Ammonia (R00084, EC 2.5.1.61). Catalysed by hydroxymethylbilane synthase: l(3)02640 (108737428).
Step 4: Hydroxymethylbilane => Uroporphyrinogen III. Hydroxymethylbilane <=> Uroporphyrinogen III + H2O (R03165, EC 4.2.1.75). Catalysed by uroporphyrinogen-III synthase: 108744905.
Step 5: Uroporphyrinogen III => Coproporphyrinogen III. Uroporphyrinogen III <=> Coproporphyrinogen III + 4 CO2 (R03197, EC 4.1.1.37). Catalysed by uroporphyrinogen decarboxylase: 108736813.
Step 6: Coproporphyrinogen III => Protoporphyrinogen IX. Coproporphyrinogen III + Oxygen <=> Protoporphyrinogen IX + 2 CO2 + 2 H2O (R03220, EC 1.3.3.3). Catalysed by coproporphyrinogen III oxidase: 108739024, 112904005.
Step 7: Protoporphyrinogen IX => Protoporphyrin. Protoporphyrinogen IX + 3 Oxygen <=> Protoporphyrin + 3 Hydrogen peroxide (R03222, EC 1.3.3.4). Catalysed by protoporphyrinogen/coproporphyrinogen III oxidase: 108732273.
Step 8: Protoporphyrin => Heme. Protoporphyrin + Fe2+ <=> Heme + 2 H+ (R00310, EC 4.98.1.1). Catalysed by protoporphyrin/coproporphyrin ferrochelatase: 108733768.

[Heme biosynthesis, bacteria, glutamyl-tRNA => coproporphyrin III => heme (module M00926, partly present)]
Step 1: L-Glutamyl-tRNA(Glu) => (S)-4-Amino-5-oxopentanoate. Reaction R04109. No gene is listed for this step.
Step 2: (S)-4-Amino-5-oxopentanoate => 5-Aminolevulinate. Reaction R02272. No gene is listed for this step.
Step 3: 5-Aminolevulinate => Porphobilinogen. Reaction R00036 (108733386), as in step 2 of module M00868.
Step 4: Porphobilinogen => Hydroxymethylbilane. Reaction R00084 (l(3)02640), as in step 3 of module M00868.
Step 5: Hydroxymethylbilane => Uroporphyrinogen III. Reaction R03165 (108744905), as in step 4 of module M00868.
Step 6: Uroporphyrinogen III => Coproporphyrinogen III. Reaction R03197 (108736813), as in step 5 of module M00868.
Step 7: Coproporphyrinogen III => Coproporphyrin III. Coproporphyrinogen III + 3 Oxygen <=> Coproporphyrin III + 3 Hydrogen peroxide (R04178, EC 1.3.3.15). Catalysed by protoporphyrinogen/coproporphyrinogen III oxidase: 108732273.
Step 8: Coproporphyrin III => Fe-coproporphyrin III. Fe-coproporphyrin III + 2 H+ <=> Coproporphyrin III + Fe2+ (R11329, EC 4.99.1.9). Catalysed by protoporphyrin/coproporphyrin ferrochelatase: 108733768.
Step 9: Fe-coproporphyrin III => Heme. Reaction R11522. No gene is listed for this step.

[Further reactions]
L-Glutamate => L-Glutamyl-tRNA(Glu). tRNA(Glu) + L-Glutamate + ATP <=> L-Glutamyl-tRNA(Glu) + Diphosphate + AMP (R05578, EC 6.1.1.17). Catalysed by glutamyl-tRNA synthetase: GluRS-m (108739736); bifunctional glutamyl/prolyl-tRNA synthetase: 108736395.
Cob(II)yrinate a,c diamide => Adenosyl cobyrinate a,c diamide. 2 ATP + 2 Cob(II)yrinate a,c diamide + [Reduced NADPH---hemoprotein reductase] <=> 2 Triphosphate + 2 Adenosyl cobyrinate a,c diamide + [Oxidized NADPH---hemoprotein reductase] (R12184, EC 2.5.1.17). Catalysed by cob(I)alamin adenosyltransferase: 108740384.
Cob(I)yrinate a,c diamide => Adenosyl cobyrinate a,c diamide. Cob(I)yrinate a,c diamide + ATP <=> Adenosyl cobyrinate a,c diamide + Triphosphate (R05220, EC 2.5.1.17). Catalysed by cob(I)alamin adenosyltransferase: 108740384.
Uroporphyrinogen I => Coproporphyrinogen I. Uroporphyrinogen I <=> Coproporphyrinogen I + 4 CO2 (R04972, EC 4.1.1.37). Catalysed by uroporphyrinogen decarboxylase: 108736813.
Fe2+ => Fe3+. Oxygen + 4 Fe2+ + 4 H+ <=> 4 Fe3+ + 2 H2O (R00078, EC 1.16.3.1). Catalysed by ferritin heavy chain: Fer3HCH (108741076), Fer1HCH (108739071), 108741094.
Bilirubin => Bilirubin beta-diglucuronide. 2 UDP-glucuronate + Bilirubin <=> 2 UDP + Bilirubin beta-diglucuronide (R02389, EC 2.4.1.17). Catalysed by glucuronosyltransferase: 108744101, 108733258, 112904125, 108736964, 112904642, 108737227, 108739288, 108732967, 108733083, 108733256, 108743865, 108743924, 108744425, 108734544.
Bilirubin beta-diglucuronide => D-Urobilinogen. Bilirubin beta-diglucuronide + 2 H2O + 3 Reduced acceptor <=> D-Urobilinogen + 2 D-Glucuronate + 3 Acceptor (R04979, EC 3.2.1.31). Catalysed by beta-glucuronidase: 108736147.
Heme => Cytochrome c. Cytochrome c <=> Apocytochrome c + Heme (R02480, EC 4.4.1.17). Catalysed by cytochrome c heme-lyase: 108744530, 108744532, 108744534.
Heme => Heme O. Heme + H2O + trans,trans-Farnesyl diphosphate <=> Heme O + Diphosphate (R07411, EC 2.5.1.141). Catalysed by heme o synthase: Cox10 (108733764).
Heme O => Heme A. Heme O + H2O + 2 Acceptor <=> Heme A + 2 Reduced acceptor (R07412, EC 1.17.99.9). Catalysed by heme a synthase: 108739067.
Cob(I)alamin => Cobamide coenzyme. ATP + Cob(I)alamin <=> Triphosphate + Cobamide coenzyme (R01492, EC 2.5.1.17). Catalysed by cob(I)alamin adenosyltransferase: 108740384.
Cobinamide => Adenosyl cobinamide. ATP + Cobinamide <=> Triphosphate + Adenosyl cobinamide (R07268, EC 2.5.1.17). Catalysed by cob(I)alamin adenosyltransferase: 108740384.

[Modules complete in this genome]
Heme biosynthesis, animals and fungi, glycine => heme (M00868)
